EMBL GEMs Bifidobacterium psychraerophilum LMG 21775: Alternate Carbon Metabolism
Organism: Bifidobacterium psychraerophilum LMG 21775
57 reactions and 50 genes.
The model file names no subsystems; reactions are grouped by the subsystem or pathway that their identifiers have in BiGG, VMH, KEGG or MetaCyc, so a group may be only a fragment of its pathway.

- (S)-Propane-1,2-diol [extracellular space] ⇌ (S)-Propane-1,2-diol [cytosol]. S-Propane-1,2-diol facilitated transport, no gene assigned.
- H2O + 2-Hydroxyhepta-2-4-dienedioate → 2,4-Dihydroxyhept-2-enedioate in the cytosol. 2hh24dd hydratase, encoded by WP_081884119.1.
- 2,4-Dihydroxyhept-2-enedioate → Pyruvate + Succinic semialdehyde in the cytosol. 2,4-dihydroxyhept-2-ene-1,7-dioic acid aldolase (EC 4.1.2.52), no gene assigned.
- N-Acetyl-D-glucosamine 6-phosphate + H2O → Acetate + D-Glucosamine 6-phosphate in the cytosol. N-acetylglucosamine-6-phosphate deacetylase (EC 3.5.1.25), encoded by WP_033497804.1.
- D-Glucosamine 6-phosphate + H2O → D-Fructose 6-phosphate + Ammonium in the cytosol. Glucosamine-6-phosphate deaminase (EC 3.5.99.6), encoded by WP_033497806.1.
- D-Mannose 6-phosphate ⇌ D-Fructose 6-phosphate in the cytosol. Mannose-6-phosphate isomerase (EC 5.3.1.8), encoded by WP_033494833.1 or WP_033497977.1.
- L-Arabinose ⇌ L-Ribulose in the cytosol. L-arabinose isomerase (EC 5.3.1.4), encoded by WP_033497997.1.
- ATP + L-Ribulose → ADP + H+ + L-Ribulose 5-phosphate in the cytosol. L-ribulokinase (L-ribulose) (EC 2.7.1.16), encoded by WP_033497993.1.
- L-Ribulose 5-phosphate ⇌ D-Xylulose 5-phosphate in the cytosol. L-ribulose-phosphate 4-epimerase (EC 5.1.3.4), encoded by WP_033495976.1 or WP_033497953.1.
- L-Arginine + H2O → L-Citrulline + Ammonium in the cytosol. Arginine deiminase (EC 3.5.3.6), encoded by WP_051921721.1.
- H2O + Cyclic diguanosine monophosphate → H+ + 5-Phosphoguanylyl(3->5)guanosine in the cytosol. 3,5-cyclic-nucleotide phosphodiesterase, encoded by WP_033496635.1 or WP_081884129.1.
- H2O + Sucrose 6-phosphate → D-Fructose + D-Glucose 6-phosphate in the cytosol. Beta-fructofuranosidase (EC 3.2.1.26), encoded by WP_051921745.1.
- ATP + D-Fructose → ADP + D-Fructose 6-phosphate + H+ in the cytosol. Hexokinase (D-fructose:ATP) (EC 2.7.1.4), encoded by WP_033497815.1.
- D-Glucose ⇌ D-Fructose in the cytosol. Xylose isomerase (EC 5.3.1.5), encoded by WP_033494782.1.
- D-Glucose 1-phosphate ⇌ D-Glucose 6-phosphate in the cytosol. Phosphoglucomutase (EC 5.4.2.5), encoded by WP_033494806.1 or WP_033497099.1 or WP_051921822.1.
- D-Glucose 6-phosphate + UDPglucose → H+ + Alpha,alpha'-Trehalose 6-phosphate + UDP in the cytosol. Alpha,alpha-trehalose-phosphate synthase (UDP-forming) (EC 2.4.1.15), encoded by WP_051921529.1.
- H2O + Alpha,alpha'-Trehalose 6-phosphate → D-Glucose 6-phosphate + D-Glucose in the cytosol. Trehalose-6-phosphate hydrolase (EC 3.2.1.93), encoded by WP_033494603.1 or WP_033494607.1.
- H2O + Melibiose → D-Galactose + D-Glucose in the cytosol. A-galactosidase (melibiose) (EC 3.2.1.22), encoded by WP_033495924.1 or WP_033497114.1 or WP_081884293.1.
- ATP + D-Galactose ⇌ ADP + Alpha-D-Galactose 1-phosphate + H+ in the cytosol. Galactokinase (EC 2.7.1.6), encoded by WP_033497025.1.
- Glycerol + NAD+ → Dihydroxyacetone + H+ + NADH in the cytosol. Glycerol dehydrogenase (EC 1.1.1.6), encoded by WP_033496001.1.
- ATP + D-Gluconate → 6-Phospho-D-gluconate + ADP + H+ in the cytosol. Gluconokinase (EC 2.7.1.12), encoded by WP_033494860.1.
- Hydroxypyruvate ⇌ 2-Hydroxy-3-oxopropanoate in the cytosol. Hydroxypyruvate isomerase (EC 5.3.1.22), no gene assigned.
- 2-Hydroxy-3-oxopropanoate + H+ + NADH ⇌ (R)-Glycerate + NAD+ in the cytosol. Tartronate semialdehyde reductase (EC 1.1.1.60), encoded by WP_033496874.1.
- H+ + Hydroxypyruvate + NADH → (R)-Glycerate + NAD+ in the cytosol. Hydroxypyruvate reductase (NADH) (EC 1.1.1.81), encoded by WP_051921730.1.
- H2O + Lactose → D-Galactose + D-Glucose in the cytosol. B-galactosidase (EC 3.2.1.23), encoded by WP_033496377.1 or WP_033496848.1 or WP_051921359.1.
- H2O + Lactose → D-Galactose + D-Glucose in the periplasm. B-galactosidase (EC 3.2.1.23), encoded by WP_033494630.1 or WP_033496848.1.
- H2O + L-Lactaldehyde + NAD+ → 2 H+ + L-Lactate + NADH in the cytosol. Lactaldehyde dehydrogenase (EC 1.2.1.22), no gene assigned.
- 2-Methylcitrate → Cis-2-Methylaconitate + H2O in the cytosol. 2-methylcitrate dehydratase (EC 4.2.1.79), no gene assigned.
- Cis-2-Methylaconitate + H2O ⇌ Methylisocitrate in the cytosol. 2-methylisocitrate dehydratase (EC 4.2.1.99), encoded by WP_033495214.1.
- Trehalose ⇌ Maltose in the cytosol. Maltose trehalose isomerase (EC 5.4.99.16), no gene assigned.
- Maltose + Maltotriose → D-Glucose + Maltotetraose in the cytosol. Amylomaltase (maltotriose) (EC 2.4.1.25), encoded by WP_033495034.1.
- Maltose + Maltotetraose → D-Glucose + Maltopentaose in the cytosol. Amylomaltase (maltotetraose) (EC 2.4.1.25), encoded by WP_033495034.1.
- Maltose + Maltopentaose → D-Glucose + Maltohexaose in the cytosol. Amylomaltase (maltopentaose) (EC 2.4.1.25), encoded by WP_033495034.1.
- Maltose + Maltohexaose → D-Glucose + Maltoheptaose in the cytosol. Amylomaltase (maltohexaose) (EC 2.4.1.25), encoded by WP_033495034.1.
- H2O + Maltoheptaose → D-Glucose + Maltohexaose in the cytosol. Maltodextrin glucosidase (maltoheptaose) (EC 3.2.1.20), encoded by WP_033495924.1 or WP_033496911.1 or WP_081884293.1.
- H2O + Maltohexaose → D-Glucose + Maltopentaose in the cytosol. Maltodextrin glucosidase (maltohexaose) (EC 3.2.1.20), encoded by WP_033495924.1 or WP_033496911.1 or WP_081884293.1.
- H2O + Maltopentaose → D-Glucose + Maltotetraose in the cytosol. Maltodextrin glucosidase (maltopentaose) (EC 3.2.1.74), encoded by WP_033495924.1 or WP_033496911.1 or WP_081884293.1.
- H2O + Maltotetraose → D-Glucose + Maltotriose in the cytosol. Maltodextrin glucosidase (maltotetraose), encoded by WP_033495924.1 or WP_033496911.1 or WP_081884293.1.
- H2O + Maltotriose → D-Glucose + Maltose in the cytosol. Maltodextrin glucosidase (maltotriose) (EC 3.2.1.20), encoded by WP_033495924.1 or WP_033496911.1 or WP_081884293.1.
- 2-Oxobutanoate + CoA → Formate + Propanoyl-CoA in the cytosol. 2-Oxobutanoate formate lyase (EC 2.3.1.54), encoded by WP_033495311.1 or (WP_033495311.1 and WP_033495312.1).
- 2-Oxobutanoate + CoA + Ferredoxin (oxidized form 4:2) ⇌ CO2 + H+ + Propanoyl-CoA + Ferredoxin (reduced form 4:2) in the cytosol. Pyruvate synthase, no gene assigned.
- Phosphate + Propanoyl-CoA → CoA + Propanoyl phosphate in the cytosol. Phosphate acetyltransferase (EC 2.3.1.8), encoded by WP_081884355.1.
- ADP + Propanoyl phosphate ⇌ ATP + Propionate (n-C3:0) in the cytosol. Propionate kinase (EC 2.7.2.15), no gene assigned.
- ATP + CoA + Propionate (n-C3:0) → ADP + Phosphate + Propanoyl-CoA in the cytosol. Acetate-CoA ligase (ADP-forming) (EC 6.2.1.13), no gene assigned.
- 2-Phosphoglycolate + H2O → Glycolate + Phosphate in the cytosol. Phosphoglycolate phosphatase (EC 3.1.3.18), encoded by WP_033496427.1 or WP_051921822.1.
- Glycolate + Ubiquinone-8 → Glyoxylate + Ubiquinol-8 in the cytosol. Glycolate oxidase, encoded by WP_051921934.1.
- Glycolate + Menaquinone 8 → Glyoxylate + Menaquinol 8 in the cytosol. Glycolate oxidase, encoded by WP_051921934.1.
- 2-Demethylmenaquinone 8 + Glycolate → 2-Demethylmenaquinol 8 + Glyoxylate in the cytosol. Glycolate oxidase, encoded by WP_051921934.1.
- D-Mannose 1-phosphate ⇌ D-Mannose 6-phosphate in the cytosol. Phosphomannomutase (EC 5.4.2.8), encoded by WP_033497099.1.
- H2O + D-Mannose 6-phosphate → D-Mannose + Phosphate in the cytosol. Mannose 6-phosphate phosphatase, encoded by WP_033496572.1.
- ATP + D-Ribose → ADP + H+ + Alpha-D-Ribose 5-phosphate in the cytosol. Ribokinase (EC 2.7.1.15), encoded by WP_033497560.1.
- H2O + Sucrose → D-Fructose + D-Glucose in the cytosol. Sucrose hydrolyzing enzyme (EC 3.2.1.48), encoded by WP_033496911.1 or WP_051921745.1.
- UDPglucose ⇌ UDPgalactose in the cytosol. UDPglucose 4-epimerase (EC 5.1.3.2), encoded by WP_033494877.1 or WP_034886603.1.
- D-Xylose ⇌ D-Xylulose in the cytosol. Xylose isomerase (EC 5.3.1.5), encoded by WP_033494782.1.
- ATP + D-Xylulose → ADP + H+ + D-Xylulose 5-phosphate in the cytosol. Xylulokinase (EC 2.7.1.17), encoded by WP_033494791.1 or WP_033495293.1.
- ATP + L-Xylulose → ADP + H+ + L-Xylulose 5-phosphate in the cytosol. L-xylulokinase (EC 2.7.1.53), encoded by WP_033497955.1.
- L-Xylulose 5-phosphate → L-Ribulose 5-phosphate in the cytosol. L-xylulose 5-phosphate 3-epimerase (EC 5.1.3.22), encoded by WP_033495977.1 or WP_033497954.1.